A KEGG organism pathway
Organism: Candidatus Blochmanniella pennsylvanica (Prokaryotes > Bacteria > Enterobacteria > Blochmanniella)
Projected from a reference pathway through KEGG orthologs, so not all of it need apply to this organism.

## Reactions
- 1D-myo-Inositol 3-phosphate => myo-Inositol. 1D-myo-Inositol 3-phosphate + H2O <=> myo-Inositol + Orthophosphate (R01187, EC 3.1.3.25). Catalysed by myo-inositol-1(or 4)-monophosphatase: suhB (BPEN_555).
- Inositol 1-phosphate => myo-Inositol. Inositol 1-phosphate + H2O <=> myo-Inositol + Orthophosphate (R01185, EC 3.1.3.25). Catalysed by myo-inositol-1(or 4)-monophosphatase: suhB.
- Glycerone phosphate => D-Glyceraldehyde 3-phosphate. D-Glyceraldehyde 3-phosphate <=> Glycerone phosphate (R01015, EC 5.3.1.1). Catalysed by triosephosphate isomerase (TIM): tpiA (BPEN_623).
- myo-Inositol 4-phosphate => myo-Inositol. myo-Inositol 4-phosphate + H2O <=> myo-Inositol + Orthophosphate (R01186, EC 3.1.3.25). Catalysed by myo-inositol-1(or 4)-monophosphatase: suhB.

Name of this pathway: Inositol phosphate metabolism - Candidatus Blochmanniella pennsylvanica
KEGG pathway bpn00562
Class: Metabolism > Carbohydrate metabolism
